One subsystem of Path2Models BMID000000140940, a genome-scale metabolic model of Carsonella ruddii (strain PV): 9 reactions and 3 genes.
The model assigns no subsystems; reactions are grouped by the KEGG pathway of their KEGG reaction, so a group may be only a fragment of its pathway. Arrows are two-way because the pipeline did not curate directions.

reaction | equation | compartment | EC | gene rule | PMID
pyruvate:thiamin diphosphate acetaldehydetransferase (decarboxylating) | H(+) + H(+) + pyruvate + Thiamine diphosphate ⇌ CO(2) + 2-Hydroxyethyl-ThPP | intracellular | 1.2.4.1, 2.2.1.6, 4.1.1.1 | CRP_127 | -
oxalosuccinate carboxy-lyase (2-oxoglutarate-forming) | H(+) + oxalatosuccinate(3-) ⇌ CO(2) + 2-oxoglutarate | intracellular | 1.1.1.41, 1.1.1.42, 4.1.1.- | - | -
acetyl-CoA:oxaloacetate C-acetyltransferase (thioester-hydrolysing) | H2O + acetyl-CoA(4-) + oxaloacetate ⇌ H(+) + CoA + citrate | intracellular | 2.3.3.1, 2.3.3.3, 4.1.3.7 | - | -
citrate hydro-lyase (cis-aconitate-forming) | H2O + cis-aconitate(3-) ⇌ citrate | intracellular | 4.2.1.3, 4.2.1.4 | - | -
(S)-malate:NAD+ oxidoreductase | H(+) + NADH(2-) + oxaloacetate ⇌ NAD(+) + (S)-malate | intracellular | 1.1.1.299, 1.1.1.37, 1.1.1.38 | - | -
(S)-malate hydro-lyase (fumarate-forming) | H2O + fumarate(2-) ⇌ (S)-malate | intracellular | 4.2.1.2 | - | -
Succinate:CoA ligase (ADP-forming) | ADP + phosphate + succinyl-CoA(5-) ⇌ CoA + succinate(2-) + ATP | intracellular | 6.2.1.4, 6.2.1.5 | CRP_099 or CRP_100 | -
Succinate:CoA ligase (GDP-forming) | H(+) + CoA + succinate(2-) + GTP ⇌ GDP(2-) + phosphate + succinyl-CoA(5-) | intracellular | 6.2.1.4 | CRP_099 or CRP_100 | -
Succinate:CoA ligase (IDP-forming) | H(+) + phosphate + IDP + succinyl-CoA(5-) ⇌ CoA + succinate(2-) + ITP(3-) | intracellular | 6.2.1.4 | CRP_099 or CRP_100 | -

Subsystem: Citrate cycle (TCA cycle)